C.cajan_01433 targets
Cajanus cajan, PlantRegMap

Method: promoter motif matches that lie in conserved elements or pass the FunTFBS conservation filter

Targets with a functional binding site (FunTFBS) (19):
C.cajan_02420, C.cajan_03624, C.cajan_03745, C.cajan_04340, C.cajan_07117, C.cajan_09965, C.cajan_11747, C.cajan_11753, C.cajan_12821, C.cajan_22125, C.cajan_22195, C.cajan_23806, C.cajan_25005, C.cajan_25617, C.cajan_27923, C.cajan_30164, C.cajan_32825, C.cajan_40191, C.cajan_44298

Targets with a motif in a conserved element (104):
C.cajan_00211, C.cajan_00215, C.cajan_00725, C.cajan_01032, C.cajan_01353, C.cajan_02305, C.cajan_02455, C.cajan_02642, C.cajan_02939, C.cajan_02959, C.cajan_05218, C.cajan_05312, C.cajan_05984, C.cajan_06944, C.cajan_08538, C.cajan_08651, C.cajan_08739, C.cajan_08789, C.cajan_09515, C.cajan_09523, C.cajan_10064, C.cajan_10254, C.cajan_10648, C.cajan_10651, C.cajan_10693,
C.cajan_10967, C.cajan_11111, C.cajan_11791, C.cajan_11912, C.cajan_11927, C.cajan_12291, C.cajan_12955, C.cajan_13234, C.cajan_13575, C.cajan_13954, C.cajan_14488, C.cajan_15731, C.cajan_16246, C.cajan_16599, C.cajan_17297, C.cajan_18228, C.cajan_18317, C.cajan_19230, C.cajan_19451, C.cajan_19721, C.cajan_20141, C.cajan_21705, C.cajan_22005, C.cajan_22331, C.cajan_23086,
C.cajan_23150, C.cajan_23520, C.cajan_23933, C.cajan_24186, C.cajan_25113, C.cajan_25279, C.cajan_25558, C.cajan_25620, C.cajan_26509, C.cajan_27257, C.cajan_27889, C.cajan_28023, C.cajan_28075, C.cajan_28179, C.cajan_28955, C.cajan_28963, C.cajan_29425, C.cajan_29427, C.cajan_29530, C.cajan_29535, C.cajan_29872, C.cajan_30804, C.cajan_31089, C.cajan_31387, C.cajan_31501,
C.cajan_31938, C.cajan_32014, C.cajan_32167, C.cajan_32614, C.cajan_33059, C.cajan_33738, C.cajan_34215, C.cajan_34931, C.cajan_35301, C.cajan_35537, C.cajan_36175, C.cajan_36932, C.cajan_37496, C.cajan_37634, C.cajan_37963, C.cajan_38143, C.cajan_38430, C.cajan_38487, C.cajan_39153, C.cajan_39711, C.cajan_39777, C.cajan_40970, C.cajan_41238, C.cajan_41809, C.cajan_41925,
C.cajan_42656, C.cajan_43215, C.cajan_44347, C.cajan_48022
